MapMan bin: Chromatin organisation > nucleosome remodeling > other chromatin remodeling activities > SSO1653-like group > chromatin remodeling factor (ERCC6)
Species: Chenopodium quinoa
Database: MapMan bin assignment (PLAZA 5.0)
Identifier: 12.4.8.2.3
Parent bin: Chromatin organisation > nucleosome remodeling > other chromatin remodeling activities > SSO1653-like group

Genes assigned to this bin (4):
- LOC110701278 (protein CHROMATIN REMODELING 24-like)
- LOC110733103 (protein CHROMATIN REMODELING 8-like)
- LOC110734345 (protein CHROMATIN REMODELING 8-like)
- LOC110736611 (protein CHROMATIN REMODELING 24-like)
